Pathway: Nicotinate and nicotinamide metabolism - Neisseria gonorrhoeae NCCP11945
KEGG pathway ngk00760
Organism: Neisseria gonorrhoeae NCCP11945 (Prokaryotes > Bacteria > Betaproteobacteria > Neisseria)
Derived from the reference map by orthology, which does not show that the pathway is active here.
Class: Metabolism > Metabolism of cofactors and vitamins

[NAD biosynthesis, aspartate => quinolinate => NAD (module M00115, complete in this genome)]
Step 1: L-Aspartate => Iminoaspartate. L-Aspartate + Oxygen <=> Iminoaspartate + Hydrogen peroxide (R00481, EC 1.4.3.16). Catalysed by L-aspartate oxidase: NGK_1861.
Step 2: Iminoaspartate => Quinolinate. Quinolinate + 2 H2O + Orthophosphate <=> Iminoaspartate + Glycerone phosphate (R04292, EC 2.5.1.72). Catalysed by quinolinate synthase: NGK_1860.
Step 3: Quinolinate => Nicotinate D-ribonucleotide. Nicotinate D-ribonucleotide + Diphosphate + CO2 <=> Quinolinate + 5-Phospho-alpha-D-ribose 1-diphosphate (R03348, EC 2.4.2.19). Catalysed by nicotinate-nucleotide pyrophosphorylase (carboxylating): NGK_1858.
Step 4: Nicotinate D-ribonucleotide <=> Deamino-NAD+. ATP + Nicotinate D-ribonucleotide <=> Diphosphate + Deamino-NAD+ (R03005, EC 2.7.7.18). Catalysed by nicotinate-nucleotide adenylyltransferase: NGK_2542.
Step 5: Deamino-NAD+ => NAD+. ATP + Deamino-NAD+ + Ammonia <=> AMP + Diphosphate + NAD+ (R00189, EC 6.3.1.5). Catalysed by NAD+ synthase: NGK_1255.

[Further reactions]
- Succinate semialdehyde => Succinate. Succinate semialdehyde + NAD+ + H2O <=> Succinate + NADH + H+ (R00713, EC 1.2.1.16, 1.2.1.24). Catalysed by succinate-semialdehyde dehydrogenase / glutarate-semialdehyde dehydrogenase: NGK_0720; succinate-semialdehyde dehydrogenase: NGK_1242.
- Succinate semialdehyde => Succinate. Succinate semialdehyde + NADP+ + H2O <=> Succinate + NADPH + H+ (R00714, EC 1.2.1.16, 1.2.1.79). Catalysed by succinate-semialdehyde dehydrogenase / glutarate-semialdehyde dehydrogenase: NGK_0720; succinate-semialdehyde dehydrogenase: NGK_1242.
- Nicotinate D-ribonucleotide <=> Nicotinate. Nicotinate D-ribonucleotide + Diphosphate + ADP + Orthophosphate <=> Nicotinate + 5-Phospho-alpha-D-ribose 1-diphosphate + ATP + H2O + H+ (R01724, EC 6.3.4.21). Catalysed by nicotinate phosphoribosyltransferase: NGK_0833.
- Nicotinate D-ribonucleotide => Nicotinate D-ribonucleoside. Nicotinate D-ribonucleotide + H2O <=> Nicotinate D-ribonucleoside + Orthophosphate (R03346, EC 3.1.3.5). Catalysed by 5'/3'-nucleotidase: NGK_0724.
- Nicotinamide => Nicotinate. Nicotinamide + H2O <=> Nicotinate + Ammonia (R01268, EC 3.5.1.19). Catalysed by nicotinamidase/pyrazinamidase: NGK_2318.
- Nicotinamide D-ribonucleotide <=> NAD+. ATP + Nicotinamide D-ribonucleotide <=> Diphosphate + NAD+ (R00137, EC 2.7.7.18). Catalysed by nicotinate-nucleotide adenylyltransferase: NGK_2542.
- NAD+ => NADP+. ATP + NAD+ <=> ADP + NADP+ (R00104, EC 2.7.1.23). Catalysed by NAD+ kinase: NGK_0550.
- NAD+ <=> NADP+. NADPH + NAD+ + H+ <=> NADP+ + NADH + H+ (R13176, EC 7.1.1.1). Catalysed by proton-translocating NAD(P)+ transhydrogenase subunit alpha: NGK_1735; proton-translocating NAD(P)+ transhydrogenase subunit beta: NGK_1737.
- Nicotinamide D-ribonucleotide => Nicotinate D-ribonucleotide. Nicotinamide D-ribonucleotide + H2O <=> Nicotinate D-ribonucleotide + Ammonia (R02322, EC 3.5.1.42). Catalysed by nicotinamide-nucleotide amidase: NGK_2173.
- Nicotinamide D-ribonucleotide => Nicotinamide-beta-riboside. Nicotinamide D-ribonucleotide + H2O <=> Nicotinamide-beta-riboside + Orthophosphate (R02323, EC 3.1.3.5). Catalysed by 5'/3'-nucleotidase: NGK_0724.

[Modules complete in this genome]
- NAD biosynthesis, aspartate => quinolinate => NAD (M00115)
